MapMan bin: RNA processing > messenger ribonucleoparticle (mRNP) export > TREX/THO mRNP trafficking complex > mRNA export adaptor activities > UAP56-associated factor (UIEF)
Species: Populus trichocarpa
Database: MapMan bin assignment (PLAZA 5.0)
Identifier: 16.10.1.2.2
Parent bin: RNA processing > messenger ribonucleoparticle (mRNP) export > TREX/THO mRNP trafficking complex > mRNA export adaptor activities

Genes assigned to this bin (2):
- LOC7467085 (uncharacterized LOC7467085)
- LOC7497849 (uncharacterized LOC7497849)
